Protoporphyrin-IX biosynthesis in Arachidicoccus soli

Class: Porphyrin-containing compound metabolism. Proteins placed by automatic annotation (unreviewed entries).

Sub-pathway: 5-aminolevulinate from L-glutamyl-tRNA(Glu)
Step 1 of 2: glutamyl-tRNA reductase (EC 1.2.1.70). Genes: hemA (D6B99_17135, A0A386HU49)
  (S)-4-amino-5-oxopentanoate + tRNA(Glu) + NADP(+) = L-glutamyl-tRNA(Glu) + NADPH + H(+) [RHEA:12344]
Step 2 of 2: glutamate-1-semialdehyde 2,1-aminomutase (EC 5.4.3.8). Genes: hemL (D6B99_17035, A0A386HUQ9)
  (S)-4-amino-5-oxopentanoate = 5-aminolevulinate [RHEA:14265]

Sub-pathway: coproporphyrinogen-III from 5-aminolevulinate
Step 1 of 4: porphobilinogen synthase (EC 4.2.1.24). Genes: hemB (D6B99_17100, A0A386HU38)
  2 5-aminolevulinate = porphobilinogen + 2 H2O + H(+) [RHEA:24064]
Step 4 of 4: uroporphyrinogen decarboxylase (EC 4.1.1.37). Genes: hemE (D6B99_17120, A0A386HTP1)
  uroporphyrinogen III + 4 H(+) = coproporphyrinogen III + 4 CO2 [RHEA:19865]

Sub-pathway: protoporphyrin-IX from protoporphyrinogen-IX
Step 1 of 1. Genes: D6B99_14895 (A0A386HSY9)
  protoporphyrinogen IX + 3 A = protoporphyrin IX + 3 AH2 [RHEA:62000]
